Purine and Pyrimidine Biosynthesis in Heliobacterium modesticaldum Ice1 Ice1 ATCC 51547
Subsystem of EMBL GEMs Heliobacterium modesticaldum Ice1 Ice1 ATCC 51547, a genome-scale metabolic model of Heliobacterium modesticaldum Ice1 Ice1 ATCC 51547. It holds 23 reactions and 23 genes.
The model file names no subsystems; reactions are grouped by the subsystem or pathway that their identifiers have in BiGG, VMH, KEGG or MetaCyc, so a group may be only a fragment of its pathway.

1. Adenylosuccinate synthase (ADSS), EC 6.3.4.4
   L-Aspartate + GTP + IMP -> N6-(1,2-Dicarboxyethyl)-AMP + GDP + 2 H+ + Phosphate  (cytosol)
   Genes: WP_012282117.1

2. Adenylsuccinate lyase (ADSL1r), EC 4.3.2.2
   N6-(1,2-Dicarboxyethyl)-AMP <-> AMP + Fumarate  (cytosol)
   Genes: WP_012284084.1

3. Adenylosuccinate lyase (ADSL2r), EC 4.3.2.2
   (S)-2-[5-Amino-1-(5-phospho-D-ribosyl)imidazole-4-carboxamido]succinate <-> 5-Amino-1-(5-Phospho-D-ribosyl)imidazole-4-carboxamide + Fumarate  (cytosol)
   Genes: WP_012284084.1

4. Phosphoribosylaminoimidazolecarboxamide formyltransferase (AICART), EC 2.1.2.3
   10-Formyltetrahydrofolate + 5-Amino-1-(5-Phospho-D-ribosyl)imidazole-4-carboxamide <-> 5-Formamido-1-(5-phospho-D-ribosyl)imidazole-4-carboxamide + 5,6,7,8-Tetrahydrofolate  (cytosol)
   Genes: WP_012284078.1

5. IMP cyclohydrolase (IMPC), EC 3.5.4.10
   H2O + IMP <-> 5-Formamido-1-(5-phospho-D-ribosyl)imidazole-4-carboxamide  (cytosol)
   Genes: WP_012284078.1

6. Phosphoribosylglycinamide formyltransferase (GARFT), EC 2.1.2.2
   10-Formyltetrahydrofolate + N1-(5-Phospho-D-ribosyl)glycinamide <-> N2-Formyl-N1-(5-phospho-D-ribosyl)glycinamide + H+ + 5,6,7,8-Tetrahydrofolate  (cytosol)
   Genes: WP_012284079.1

7. Phosphoribosylformylglycinamidine synthase (PRFGS), EC 6.3.5.3
   ATP + N2-Formyl-N1-(5-phospho-D-ribosyl)glycinamide + L-Glutamine + H2O -> ADP + 2-(Formamido)-N1-(5-phospho-D-ribosyl)acetamidine + L-Glutamate + H+ + Phosphate  (cytosol)
   Genes: WP_012283637.1

8. Phosphoribosylaminoimidazole synthase (PRAIS), EC 6.3.3.1
   ATP + 2-(Formamido)-N1-(5-phospho-D-ribosyl)acetamidine -> ADP + 5-amino-1-(5-phospho-D-ribosyl)imidazole + 2 H+ + Phosphate  (cytosol)
   Genes: WP_012284080.1

9. Phosphoribosylaminoimidazole carboxylase (AIRC2), EC 6.3.4.18
   5-amino-1-(5-phospho-D-ribosyl)imidazole + ATP + Bicarbonate -> 5-phosphoribosyl-5-carboxyaminoimidazole + ADP + H+ + Phosphate  (cytosol)
   Genes: WP_012282718.1

10. Phosphoribosylaminoimidazole carboxylase (mutase rxn) (AIRC3), EC 5.4.99.18
   5-amino-1-(5-phospho-D-ribosyl)imidazole-4-carboxylate <-> 5-phosphoribosyl-5-carboxyaminoimidazole  (cytosol)
   Genes: WP_012282718.1

11. Aspartate carbamoyltransferase (ASPCT), EC 2.1.3.2
   L-Aspartate + Carbamoyl phosphate -> N-Carbamoyl-L-aspartate + H+ + Phosphate  (cytosol)
   Genes: WP_012282525.1 or WP_012283164.1

12. Dihydroorotase (DHORTS), EC 3.5.2.3
   (S)-Dihydroorotate + H2O <-> N-Carbamoyl-L-aspartate + H+  (cytosol)
   Genes: WP_012282525.1 or WP_012283165.1

13. CTP synthase (glutamine) (CTPS2), EC 6.3.4.2
   ATP + L-Glutamine + H2O + UTP -> ADP + CTP + L-Glutamate + 2 H+ + Phosphate  (cytosol)
   Genes: WP_012282035.1

14. Dihydroorotic acid (menaquinone-8) (DHORD5)
   (S)-Dihydroorotate + Menaquinone 8 -> Menaquinol 8 + Orotate  (cytosol)
   Genes: WP_012283169.1 and WP_049754102.1

15. Orotate phosphoribosyltransferase (ORPT), EC 2.4.2.10
   Orotidine 5'-phosphate + Diphosphate <-> Orotate + 5-Phospho-alpha-D-ribose 1-diphosphate  (cytosol)
   Genes: WP_012281691.1

16. Glutamine phosphoribosyldiphosphate amidotransferase (GLUPRT), EC 2.4.2.14
   L-Glutamine + H2O + 5-Phospho-alpha-D-ribose 1-diphosphate -> L-Glutamate + Diphosphate + 5-Phospho-beta-D-ribosylamine  (cytosol)
   Genes: WP_012284081.1

17. Phosphoribosylglycinamide synthase (PRAGSr), EC 6.3.4.13
   ATP + Glycine + 5-Phospho-beta-D-ribosylamine <-> ADP + N1-(5-Phospho-D-ribosyl)glycinamide + H+ + Phosphate  (cytosol)
   Genes: WP_041314082.1

18. IMP dehydrogenase (IMPD), EC 1.1.1.205
   H2O + IMP + NAD+ -> H+ + NADH + Xanthosine 5'-phosphate  (cytosol)
   Genes: WP_012283812.1 or WP_041315472.1 or WP_041315690.1

19. GMP synthase (GMPS), EC 6.3.5.2
   ATP + Ammonium + Xanthosine 5'-phosphate -> AMP + GMP + 2 H+ + Diphosphate  (cytosol)
   Genes: WP_012281231.1

20. Guanylate kinase  GMPdATP (GK2), EC 2.7.4.8
   DATP + GMP <-> DADP + GDP  (cytosol)
   Genes: WP_012283184.1

21. GMP synthase (GMPS2), EC 6.3.5.2
   ATP + L-Glutamine + H2O + Xanthosine 5'-phosphate -> AMP + L-Glutamate + GMP + 2 H+ + Diphosphate  (cytosol)
   Genes: WP_012281231.1

22. Orotidine-5'-phosphate decarboxylase (OMPDC), EC 4.1.1.23
   H+ + Orotidine 5'-phosphate -> CO2 + UMP  (cytosol)
   Genes: WP_012281692.1

23. Phosphoribosylaminoimidazolesuccinocarboxamide synthase (PRASCSi), EC 6.3.2.6
   5-amino-1-(5-phospho-D-ribosyl)imidazole-4-carboxylate + L-Aspartate + ATP -> (S)-2-[5-Amino-1-(5-phospho-D-ribosyl)imidazole-4-carboxamido]succinate + ADP + H+ + Phosphate  (cytosol)
   Genes: WP_012284083.1

Genes: WP_012284084.1, WP_012282117.1, WP_012284078.1, WP_012282718.1, WP_012282525.1, WP_012283164.1, WP_012282035.1, WP_012283169.1, WP_049754102.1, WP_012283165.1, WP_012284079.1, WP_012283184.1, WP_012284081.1, WP_012281231.1, WP_012283812.1, WP_041315472.1, WP_041315690.1, WP_012281692.1, WP_012281691.1, WP_041314082.1, WP_012284080.1, WP_012284083.1, WP_012283637.1